Caffeine metabolism - Diachasma alloeum
KEGG pathway dam00232
Organism: Diachasma alloeum (Eukaryotes > Animals > Insects > Hymenoptera)
The steps and any description are KEGG's general ones. This genome's genes are matched to them by orthology.
Class: Metabolism > Biosynthesis of other secondary metabolites

## Reactions
  1-Methylxanthine => 1-Methyluric acid. 1-Methylxanthine + H2O + Oxygen <=> 1-Methyluric acid + Hydrogen peroxide (R07942, EC 1.17.3.2). Catalysed by xanthine dehydrogenase/oxidase: 107036813, 107036814, 107045032, 107045033, 107041335.
  1,3,7-Trimethyluric acid => 3,6,8-Trimethylallantoin. 1,3,7-Trimethyluric acid + Oxygen + 2 H2O <=> 3,6,8-Trimethylallantoin + CO2 + Hydrogen peroxide (R07981, EC 1.7.3.3). Catalysed by urate oxidase: 107040184.
  1,7-Dimethylxanthine => 1,7-Dimethyluric acid. 1,7-Dimethylxanthine + Oxygen + H2O <=> 1,7-Dimethyluric acid + Hydrogen peroxide (R07977, EC 1.17.3.2). Catalysed by xanthine dehydrogenase/oxidase: 107036813, 107036814, 107045032, 107045033, 107041335.
  Theobromine => 3,7-Dimethyluric acid. Theobromine + H2O + Oxygen <=> 3,7-Dimethyluric acid + Hydrogen peroxide (R07978, EC 1.17.3.2). Catalysed by xanthine dehydrogenase/oxidase: 107036813, 107036814, 107045032, 107045033, 107041335.
  7-Methylxanthine => 7-Methyluric acid. 7-Methylxanthine + Oxygen + H2O <=> 7-Methyluric acid + Hydrogen peroxide (R07979, EC 1.17.3.2). Catalysed by xanthine dehydrogenase/oxidase: 107036813, 107036814, 107045032, 107045033, 107041335.
